EMBL GEMs Stenotrophomonas pictorum JCM 9942: Histidine metabolism
Organism: Stenotrophomonas pictorum JCM 9942
14 reactions and 8 genes.
The model file names no subsystems; reactions are grouped by the subsystem or pathway that their identifiers have in BiGG, VMH, KEGG or MetaCyc, so a group may be only a fragment of its pathway.

reaction | equation | compartment | EC | gene rule | PMID
Phosphoribosylpyrophosphate synthetase | ATP + Alpha-D-Ribose 5-phosphate <=> AMP + H+ + 5-Phospho-alpha-D-ribose 1-diphosphate | cytosol | 2.7.6.1 | WP_017355176.1 or WP_054658190.1 | -
ATP phosphoribosyltransferase | ATP + 5-Phospho-alpha-D-ribose 1-diphosphate => Diphosphate + 1-(5-Phosphoribosyl)-ATP | cytosol | 2.4.2.17 | WP_054659958.1 | -
Phosphoribosyl-ATP pyrophosphatase | H2O + 1-(5-Phosphoribosyl)-ATP => H+ + Diphosphate + 1-(5-Phosphoribosyl)-AMP | cytosol | 3.6.1.31 | WP_083468592.1 | -
Phosphoribosyl-AMP cyclohydrolase | H2O + 1-(5-Phosphoribosyl)-AMP => 1-(5-Phosphoribosyl)-5-[(5-phosphoribosylamino)methylideneamino]imidazole-4-carboxamide | cytosol | 3.5.4.19 | WP_083468592.1 | -
1-(5-phosphoribosyl)-5-[(5-phosphoribosylamino)methylideneamino)imidazole-4-carboxamide isomerase | 1-(5-Phosphoribosyl)-5-[(5-phosphoribosylamino)methylideneamino]imidazole-4-carboxamide <=> 5-[(5-phospho-1-deoxyribulos-1-ylamino)methylideneamino]-1-(5-phosphoribosyl)imidazole-4-carboxamide | cytosol | 5.3.1.16 | - | -
Imidazole-glycerol-3-phosphate synthase | L-Glutamine + 5-[(5-phospho-1-deoxyribulos-1-ylamino)methylideneamino]-1-(5-phosphoribosyl)imidazole-4-carboxamide => 5-Amino-1-(5-Phospho-D-ribosyl)imidazole-4-carboxamide + D-erythro-1-(Imidazol-4-yl)glycerol 3-phosphate + L-Glutamate + H+ | cytosol | 4.1.3.- | - | -
Imidazoleglycerol-phosphate dehydratase | D-erythro-1-(Imidazol-4-yl)glycerol 3-phosphate => H2O + 3-(Imidazol-4-yl)-2-oxopropyl phosphate | cytosol | 4.2.1.19 | WP_054660827.1 | -
Histidinol-phosphate transaminase | L-Glutamate + 3-(Imidazol-4-yl)-2-oxopropyl phosphate => 2-Oxoglutarate + L-Histidinol phosphate | cytosol | 2.6.1.9 | - | -
Histidinol-phosphatase | H2O + L-Histidinol phosphate => L-Histidinol + Phosphate | cytosol | 3.1.3.15 | WP_054660827.1 | -
Histidinol dehydrogenase | H2O + L-Histidinol + 2 NAD+ => 3 H+ + L-Histidine + 2 NADH | cytosol | 1.1.1.23 | WP_054660994.1 | -
Histidase r | L-Histidine => Ammonium + Urocanate | cytosol | 4.3.1.3 | WP_054657043.1 | -
Urocanase | H2O + Urocanate => 4-Imidazolone-5-propanoate | cytosol | 4.2.1.49 | - | -
Imidazolonepropionase | H2O + 4-Imidazolone-5-propanoate => H+ + N-Formimidoyl-L-glutamate | cytosol | 3.5.2.7 | WP_089153145.1 | -
Formimidoylglutamase | H+ + H2O + N-Formimidoyl-L-glutamate => L-Glutamate + Formamide | cytosol | 3.5.3.8 | - | -

Genes: WP_054659958.1, WP_054657043.1, WP_054660994.1, WP_054660827.1, WP_089153145.1, WP_083468592.1, WP_017355176.1, WP_054658190.1